L-methionine biosynthesis via salvage pathway in Bifidobacterium castoris

Class: Amino-acid biosynthesis. Proteins placed by automatic annotation (unreviewed entries).

Other members. Genes: D2E22_1732 (A0A430F5X0)
